DUMP biosynthesis in Metabacillus litoralis

Class: Pyrimidine metabolism. Proteins placed by automatic annotation (unreviewed entries).

Sub-pathway: dUMP from dCTP (dUTP route)
Step 2 of 2: dUTP diphosphatase (EC 3.6.1.23). Genes: dut (FS935_13985, A0A5C6VXD6)
  dUTP + H2O = dUMP + diphosphate + H(+) [RHEA:10248]
